Organism: Planococcus lenghuensis. Proteins placed by automatic annotation (unreviewed entries).

Sub-pathway: AMP from ADP
Step 1 of 1: adenylate kinase (EC 2.7.4.3). Genes: adk (B0X71_00730, A0A1Q2KUJ8)
  AMP + ATP = 2 ADP [RHEA:12973]

Sub-pathway: AMP from adenine
Step 1 of 1: adenine phosphoribosyltransferase (EC 2.4.2.7). Genes: apt (B0X71_07305, A0A1Q2KXG7)
  AMP + diphosphate = 5-phospho-alpha-D-ribose 1-diphosphate + adenine [RHEA:16609]

Pathway: AMP biosynthesis via salvage pathway (purine metabolism) in Planococcus lenghuensis.
